Organism: Suttonella R2A3, genome GCF_021513215.1 (Gammaproteobacteria); 11 of 16 orthologous groups of one pathway present.

- RsmA, 16S rRNA A1518 and A1519 N6-dimethyltransferase RsmA/KsgA/DIM1 (COG0030; EC 2.1.1.182): L0B52_RS04370 (WP_235065356.1, 260 aa)
- RsmB, 16S rRNA C967 or C1407 C5-methylase, RsmB/RsmF family (COG0144; EC 2.1.1.176): L0B52_RS07490 (WP_235064106.1, 422 aa)
- RsmD, 16S rRNA G966 N2-methylase RsmD (COG0742; EC 2.1.1.171): L0B52_RS01040 (WP_235064686.1, 193 aa)
- RsmE, 16S rRNA U1498 N3-methylase RsmE (COG1385; EC 2.1.1.193): L0B52_RS01605 (WP_235064793.1, 247 aa)
- RsmG, 16S rRNA G527 N7-methylase RsmG (COG0357; EC 2.1.1.170): L0B52_RS06440 (WP_311195331.1, 111 aa), L0B52_RS06445 (WP_235063911.1, 132 aa)
- RmsH, 16S rRNA C1402 N4-methylase RsmH (COG0275; EC 2.1.1.199): L0B52_RS00240 (WP_235064539.1, 305 aa)
- RsmI, 16S rRNA C1402 (ribose-2'-O) methylase RsmI (COG0313; EC 2.1.1.198): L0B52_RS00685 (WP_235064619.1, 278 aa)
- RimM, 16S rRNA maturation factor RimM (COG0806): L0B52_RS03380 (WP_235065136.1, 175 aa)
- RsuA, 16S rRNA U516 or 23S rRNA U2605 pseudouridylate synthase RsuA (COG1187; EC 5.4.99.19): L0B52_RS03530 (WP_235065165.1, 261 aa), L0B52_RS08635 (WP_235064319.1, 191 aa)
- YbeY, 16S rRNA maturation RNase YbeY (COG0319): L0B52_RS00530 (WP_235064595.1, 160 aa)
- RlmE, 16S rRNA U1369 methylase RlmE/FtsJ (COG0293): L0B52_RS00555 (WP_235064600.1, 208 aa)
Not found in this genome: RsmC (COG2813), IMP4 (COG2136), Nop10 (COG2260), Tsr3 (COG2042), GAR1 (COG3277)

Pathway or system: 16S rRNA modification.
